Organism: Phocaeicola dorei CL02T12C06. Proteins placed by automatic annotation (unreviewed entries).

Sub-pathway: iminoaspartate from L-aspartate (dehydrogenase route)
Step 1 of 1: aspartate dehydrogenase (EC 1.4.1.21). Genes: nadX (HMPREF1064_02249, I9FLN4)
  L-aspartate + NADP(+) + H2O = oxaloacetate + NH4(+) + NADPH + H(+) [RHEA:11784]
  L-aspartate + NAD(+) + H2O = oxaloacetate + NH4(+) + NADH + H(+) [RHEA:11788]

Sub-pathway: iminoaspartate from L-aspartate (oxidase route)
Step 1 of 1: L-aspartate oxidase (EC 1.4.3.16). Genes: HMPREF1064_01666 (I9R0F3)
  L-aspartate + O2 = iminosuccinate + H2O2 [RHEA:25876]

Sub-pathway: quinolinate from iminoaspartate
Step 1 of 1: quinolinate synthase (EC 2.5.1.72). Genes: nadA (HMPREF1064_01612, I9R321)
  iminosuccinate + dihydroxyacetone phosphate = quinolinate + phosphate + 2 H2O + H(+) [RHEA:25888]

Sub-pathway: nicotinate D-ribonucleotide from quinolinate
Step 1 of 1: nicotinate-nucleotide diphosphorylase (carboxylating) (EC 2.4.2.19). Genes: HMPREF1064_00901 (I8WK79)
  nicotinate beta-D-ribonucleotide + CO2 + diphosphate = quinolinate + 5-phospho-alpha-D-ribose 1-diphosphate + 2 H(+) [RHEA:12733]

Sub-pathway: deamido-NAD(+) from nicotinate D-ribonucleotide
Step 1 of 1: nicotinate-nucleotide adenylyltransferase (EC 2.7.7.18). Genes: nadD (HMPREF1064_05067, I9EX22)
  nicotinate beta-D-ribonucleotide + ATP + H(+) = deamido-NAD(+) + diphosphate [RHEA:22860]

Sub-pathway: NAD(+) from deamido-NAD(+) (L-Gln route)
Step 1 of 1: NAD(+) synthase (glutamine-hydrolyzing) (EC 6.3.5.1). Genes: nadE (HMPREF1064_00911, I8WK92)
  deamido-NAD(+) + L-glutamine + ATP + H2O = L-glutamate + AMP + diphosphate + NAD(+) + H(+) [RHEA:24384]

Pathway: NAD(+) biosynthesis (cofactor biosynthesis) in Phocaeicola dorei CL02T12C06.
